Ligand: CCL1
Organism: Bos taurus

Receptors in cell-cell communication lists:
- ACKR1 (Atypical chemokine receptor 1): listed by ConnectomeDB2025; inferred from the human pair; PMID 15358176
- CCR8: listed by ConnectomeDB2025; inferred from the human pair; PMID 10419462, 12645948, 16221874, 9211859